Urate degradation in Paenirhizobium naphthalenivorans

Class: Purine metabolism. Proteins placed by automatic annotation (unreviewed entries).

Sub-pathway: (S)-allantoin from urate
Step 3 of 3: 2-oxo-4-hydroxy-4-carboxy-5-ureidoimidazoline decarboxylase (EC 4.1.1.97). Genes: RNA01_09850 (A0A512HF20)
  5-hydroxy-2-oxo-4-ureido-2,5-dihydro-1H-imidazole-5-carboxylate + H(+) = (S)-allantoin + CO2 [RHEA:26301]
